L-lysine biosynthesis via DAP pathway in Thermus oshimai JL-2

Class: Amino-acid biosynthesis. Proteins placed by automatic annotation (unreviewed entries).

Sub-pathway: (S)-tetrahydrodipicolinate from L-aspartate
Step 1 of 4: aspartate kinase (EC 2.7.2.4). Genes: Theos_0762 (K7RHH4)
  L-aspartate + ATP = 4-phospho-L-aspartate + ADP [RHEA:23776]
Step 2 of 4: aspartate-semialdehyde dehydrogenase (EC 1.2.1.11). Genes: asd (Theos_0771, K7QUE8)
  L-aspartate 4-semialdehyde + phosphate + NADP(+) = 4-phospho-L-aspartate + NADPH + H(+) [RHEA:24284]
Step 3 of 4: 4-hydroxy-tetrahydrodipicolinate synthase (EC 4.3.3.7). Genes: dapA (Theos_0969, K7RHY0)
  L-aspartate 4-semialdehyde + pyruvate = (2S,4S)-4-hydroxy-2,3,4,5-tetrahydrodipicolinate + H2O + H(+) [RHEA:34171]

Sub-pathway: L-lysine from DL-2,6-diaminopimelate
Step 1 of 1: diaminopimelate decarboxylase (EC 4.1.1.20). Genes: Theos_2432 (K7R8K0)
  meso-2,6-diaminopimelate + H(+) = L-lysine + CO2 [RHEA:15101]

Sub-pathway: LL-2,6-diaminopimelate from (S)-tetrahydrodipicolinate (succinylase route)
Step 3 of 3: succinyl-diaminopimelate desuccinylase (EC 3.5.1.18). Genes: Theos_2448 (K7R298)
  N-succinyl-(2S,6S)-2,6-diaminopimelate + H2O = (2S,6S)-2,6-diaminopimelate + succinate [RHEA:22608]
